RNA processing > pre-mRNA splicing > U12-type-intron-specific minor spliceosome > U11 small nuclear ribonucleoprotein particle (snRNP) > protein factor (U11-35K)
Lolium perenne, MapMan bin assignment (PLAZA 5.0)

Identifier: 16.2.4.1.1
Parent bin: RNA processing > pre-mRNA splicing > U12-type-intron-specific minor spliceosome > U11 small nuclear ribonucleoprotein particle (snRNP)

Genes assigned to this bin (1):
- V3.Lp_chr5_0G16460
